Organism: Aegilops umbellulata

Inferred computationally, by protein orthology, from the curated rice pathway; names of forms and residue numbers follow that pathway's proteins.

Steps (the source gives no order):

(1) Conversion of HPP to HGTA
HPP + O2 → CO2 + HGTA
Compartment: cytosol
Enzyme or catalyst: Homologues of 4-hydroxylphenyl pyruvate dehydrogenase/glyoxalase family protein, 4-hydroxyphenylpyruvate dioxygenase activity (EC 1.13.11.27)
Where:
  HPP = 3-(4-hydroxyphenyl)pyruvate
  HGTA = homogentisate
  Homologues of 4-hydroxylphenyl pyruvate dehydrogenase/glyoxalase family protein = any of AeUmb.TA1851.r1.1UG0000750, AeUmb.TA1851.r1.4UG0027790
Follows, from another pathway: Tyrosine aminotransferase
Leads on, in another pathway, to: Homogentisate 1,2-dioxygenase

(2) Conversion of MPBQ to DMPBQ
2-methyl-6-phytyl-1,4-benzoquinone + AdoMet → 2,3-dimethyl-6-phytyl-1,4-benzoquinone + AdoHcy
Compartment: chloroplast stroma
Enzyme or catalyst: AeUmb.TA1851.r1.4UG0018340 [chloroplast inner membrane], methyltransferase activity (EC 2.1.1)
Where:
  2-methyl-6-phytyl-1,4-benzoquinone = (R,R)-2-methyl-6-phytylhydroquinone
  AdoMet = S-adenosyl-L-methionine zwitterion
  2,3-dimethyl-6-phytyl-1,4-benzoquinone = (R,R)-2,3-dimethyl-6-phytylhydroquinone
  AdoHcy = S-adenosyl-L-homocysteine zwitterion

(3) Conversion of gamma-tocopherol to alpha-tocopherol
AdoMet + gamma-tocopherol → AdoHcy + alpha-tocopherol
Compartment: chloroplast stroma
Where:
  alpha-tocopherol = (R,R,R)-alpha-tocopherol

(4) Conversion of delta-tocopherol to beta-tocopherol
delta-tocopherol + AdoMet → beta-tocopherol + AdoHcy
Compartment: chloroplast stroma
Enzyme or catalyst: AeUmb.TA1851.r1.4UG0014740, tocopherol C-methyltransferase activity (EC 2.1.1.95)

Participating genes (4): AeUmb.TA1851.r1.1UG0000750, AeUmb.TA1851.r1.4UG0014740, AeUmb.TA1851.r1.4UG0018340, AeUmb.TA1851.r1.4UG0027790

Name of the pathway: Vitamin E biosynthesis
Plant Reactome R-AUM-1119287; GO: vitamin E biosynthetic process (GO:0010189)

Part of: Cofactor biosyntheses